GDP-L-fucose biosynthesis via de novo pathway in Solanum tuberosum

Class: Nucleotide-sugar biosynthesis. Proteins placed by automatic annotation (unreviewed entries).

Sub-pathway: GDP-L-fucose from GDP-alpha-D-mannose
Step 2 of 2: GDP-L-fucose synthase (EC 1.1.1.271). Genes: LOC102597056 (M1AS10)
  GDP-beta-L-fucose + NADP(+) = GDP-4-dehydro-alpha-D-rhamnose + NADPH + H(+) [RHEA:18885]
